A KEGG organism pathway
Organism: Thermosynechococcus sichuanensis (Prokaryotes > Bacteria > Cyanobacteriota > Thermosynechococcus)
Genes are placed on KEGG's reference pathway by orthology. The organism may not use every step.
Only part of this genome's gene assignments is listed here.

## Reactions
* Acetyl-CoA => Malonyl-CoA. ATP + Acetyl-CoA + HCO3- <=> ADP + Orthophosphate + Malonyl-CoA (R00742, EC 6.4.1.2). Catalysed by acetyl-CoA carboxylase, biotin carboxylase subunit: accC (D3A95_10545); acetyl-CoA carboxylase biotin carboxyl carrier protein: accB (D3A95_12230).
* Fumarate <=> (S)-Malate. (S)-Malate <=> Fumarate + H2O (R01082, EC 4.2.1.2). Catalysed by fumarate hydratase, class II: fumC (D3A95_11020).
* Phosphoenolpyruvate => Oxaloacetate. Orthophosphate + Oxaloacetate <=> H2O + Phosphoenolpyruvate + CO2 (R00345, EC 4.1.1.31). Catalysed by phosphoenolpyruvate carboxylase: ppc (D3A95_05970).
* Isocitrate => cis-Aconitate. Isocitrate <=> cis-Aconitate + H2O (R01900, EC 4.2.1.3). Catalysed by aconitate hydratase 2 / 2-methylisocitrate dehydratase: acnB (D3A95_01720).
* cis-Aconitate => Citrate. Citrate <=> cis-Aconitate + H2O (R01325, EC 4.2.1.3). Catalysed by aconitate hydratase 2 / 2-methylisocitrate dehydratase: acnB.
* 10-Formyltetrahydrofolate => 5,10-Methenyltetrahydrofolate. 5,10-Methenyltetrahydrofolate + H2O <=> 10-Formyltetrahydrofolate + H+ (R01655, EC 3.5.4.9). Catalysed by methylenetetrahydrofolate dehydrogenase (NADP+) / methenyltetrahydrofolate cyclohydrolase: folD (D3A95_09445).
* 5,10-Methenyltetrahydrofolate => 5,10-Methylenetetrahydrofolate. 5,10-Methylenetetrahydrofolate + NADP+ <=> 5,10-Methenyltetrahydrofolate + NADPH (R01220, EC 1.5.1.5). Catalysed by methylenetetrahydrofolate dehydrogenase (NADP+) / methenyltetrahydrofolate cyclohydrolase: folD.
* Acetate => Acetyl-CoA. ATP + Acetate + CoA <=> AMP + Diphosphate + Acetyl-CoA (R00235, EC 6.2.1.1). Catalysed by acetyl-CoA synthetase: acs (D3A95_04110).

Name of this pathway: Carbon fixation pathways in prokaryotes - Thermosynechococcus sichuanensis
KEGG pathway tsq00720
Class: Metabolism > Energy metabolism

Carbon fixation is an important pathway for autotrophs living in various environments. Plants and cyanobacteria fix CO2 as organic compounds using solar energy mainly by the reductive pentose phosphate cycle (also called Calvin cycle, Calvin-Benson cycle, or Calvin-Benson-Bassham cycle). There are, at least, five additional carbon fixation pathways known to exist in autotrophic bacteria and archaea, which differ in reducing compounds, energy source, and oxygen sensitivity of enzymes. (i) The reductive citric acid cycle (Arnon-Buchanan cycle) is found in microaerophiles and anaerobes, such as green sulfur bacteria. In one complete turn of this cycle, four molecules of CO2 are fixed by the enzymes that are sensitive to oxygen, resulting in the production of one molecule of oxaloacetate, which is itself an intermediate of the cycle. (ii) The reductive acetyl-CoA pathway (Wood-Ljungdahl pathway) is found in strictly anaerobic bacteria and archaea (Proteobacteria, Planctomycetes, Spirochaetes, and Euryarchaeota), some of which are methane-forming. A bifunctional enzyme, carbon monoxide dehydrogenase/acetyl-CoA synthase, catalyzes the reactions from CO2 to CO and from CO2 to a methyl group, and then to generate acetyl-CoA. (iii) The 3-hydroxypropionate bicycle is found in some green non-sulphur bacteria of the family Chloroflexaceae. In one complete turn of this bicycle, three molecules of bicarbonate are converted into one molecule of pyruvate. In addition, this bicycle provides the secondary benefit of useful intermediates for biosynthesis: acetyl-CoA, glyoxylate, and succinyl-CoA. (iv) The hydroxypropionate-hydroxybutyrate cycle is found in aerobic Crenarchaeota, Acidianus, Metallosphaera, and Sulfolobales. Some of the intermediates and the carboxylation reactions are the same as in the 3-hydroxypropionate bicycle. One complete turn of this cycle generates two molecules of acetyl-CoA, one of which is reutilized in the the cycle and the other is removed for cell material biosynthesis. (v) The dicarboxylate-hydroxybutyrate cycle was named after its intermediates: succinate (a kind of dicarboxylate) and hydroxybutyrate. This cycle has been found only in Ignicoccus hospitals, a strictly anaerobic hyperthermophilic archaea. Recent genome study suggests that this cycle may exist in Desulfurococcales (to which Ignicoccus belongs) and Thermoproteales (a taxon close to the origin of archaea). The first half of the cycle, from acetyl-CoA to succinate-CoA, corresponds to the reductive citric acid cycle and the latter half of the cycle, from succinate-CoA to two molecules of acetyl-CoA, corresponds to the hydroxypropionate-hydroxybutyrate cycle.
